A KEGG organism pathway
Organism: Exiguobacterium antarcticum (Prokaryotes > Bacteria > Bacilli > Exiguobacterium)
Genes are placed on KEGG's reference pathway by orthology. The organism may not use every step.

[Reaction sequence 1]
1. UDP-glucose => UDP-glucuronate. UDP-glucose + H2O + 2 NAD+ <=> UDP-glucuronate + 2 NADH + 2 H+ (R00286, EC 1.1.1.22). Catalysed by UDPglucose 6-dehydrogenase: Eab7_2456.
2. UDP-glucuronate <=> UDP-D-galacturonate (R01385, EC 5.1.3.6). Catalysed by UDP-glucuronate 4-epimerase: Eab7_2411, Eab7_2640.

[Further reactions]
D-Glucuronolactone <=> D-Glucarate. D-Glucuronolactone + NAD+ + 2 H2O <=> D-Glucarate + NADH + H+ (R02957, EC 1.2.1.3). Catalysed by aldehyde dehydrogenase (NAD+): Eab7_0565, dhaS (Eab7_0371).
2,5-Dioxopentanoate <=> 2-Oxoglutarate. 2,5-Dioxopentanoate + NADP+ + H2O <=> 2-Oxoglutarate + NADPH + H+ (R00264, EC 1.2.1.3). Catalysed by aldehyde dehydrogenase (NAD+): Eab7_0565, dhaS.

This pathway is Ascorbate and aldarate metabolism - Exiguobacterium antarcticum.
KEGG pathway ean00053
Class: Metabolism > Carbohydrate metabolism

[Modules complete in this genome]
UDP-GlcA/GalA biosynthesis, UDP-Glc => UDP-GlcA => UDP-GalA (M00999)
